Ubiquinone biosynthesis in Gavia stellata

Class: Cofactor biosynthesis. Proteins placed by automatic annotation (unreviewed entries).

Member: 4-hydroxybenzoate polyprenyltransferase (EC 2.5.1.39). Genes: N328_05691 (A0A093F6P5)
  all-trans-decaprenyl diphosphate + 4-hydroxybenzoate = 4-hydroxy-3-(all-trans-decaprenyl)benzoate + diphosphate [RHEA:44564]
  menadiol + (2E,6E,10E)-geranylgeranyl diphosphate = menaquinol-4 + diphosphate [RHEA:74083]
Other members. Genes: N328_01133 (A0A093FJT1)
